Chromatin organisation > post-translational histone modification > histone lysine methylation > JmjC group histone demethylase activities > histone demethylase (KDM5)
Acer truncatum, MapMan bin assignment (PLAZA 5.0)

Identifier: 12.3.3.8.2
Parent bin: Chromatin organisation > post-translational histone modification > histone lysine methylation > JmjC group histone demethylase activities

Genes assigned to this bin (1):
- Atru.chr9.2250
